Target: Tbata
Organism: Rattus norvegicus (translated from human by orthology)
Identifier: D3ZGK3

Regulation collected from pathway and interaction resources:
- E2f4 regulates transcription of Tbata [HTRIdb; PMID 17531812]